Dimethylallyl diphosphate biosynthesis in Halalkaliarchaeum desulfuricum

Class: Isoprenoid biosynthesis. Proteins placed by automatic annotation (unreviewed entries).

Other members. Genes: idi (AArcSl_2712, A0A343TMK8)
